Acetyl-CoA biosynthesis in Lentinus tigrinus ALCF2SS1-6

Class: Metabolic intermediate biosynthesis. Proteins placed by automatic annotation (unreviewed entries).

Sub-pathway: acetyl-CoA from acetate
Step 1 of 2: acetate kinase (EC 2.7.2.1). Genes: L227DRAFT_574693 (A0A5C2SCR8)
  acetate + ATP = acetyl phosphate + ADP [RHEA:11352]
